Biosynthesis of various plant secondary metabolites - Xanthomonas medicagonis
KEGG pathway xmd00999
Organism: Xanthomonas medicagonis (Prokaryotes > Bacteria > other Gammaproteobacteria > Xanthomonas)
Projected from a reference pathway through KEGG orthologs, so not all of it need apply to this organism.
Only part of this genome's gene assignments is listed here.
Class: Metabolism > Biosynthesis of other secondary metabolites

Reactions
* L-Methionine => S-Adenosyl-L-methionine. Orthophosphate + Diphosphate + S-Adenosyl-L-methionine <=> ATP + L-Methionine + H2O (R00177, EC 2.5.1.6). Catalysed by S-adenosylmethionine synthetase: metK (AB3X07_18560).
* cis-beta-D-Glucosyl-2-hydroxycinnamate => cis-2-Hydroxycinnamate. cis-beta-D-Glucosyl-2-hydroxycinnamate + H2O <=> cis-2-Hydroxycinnamate + D-Glucose (R04998, EC 3.2.1.21). Catalysed by beta-glucosidase: AB3X07_02910, AB3X07_06935, AB3X07_08370, AB3X07_12350, AB3X07_13960, AB3X07_22700.
* 3-Dehydroshikimate => 3,5-Dehydroshikimate. 3-Dehydroshikimate + NADP+ <=> 3,5-Dehydroshikimate + NADPH + H+ (R12885, EC 1.1.1.25). Catalysed by shikimate dehydrogenase: aroE (AB3X07_02010).
